A KEGG organism pathway
Organism: Tenacibaculum vairaonense (Prokaryotes > Bacteria > Bacteroidota > Tenacibaculum)
Projected from a reference pathway through KEGG orthologs, so not all of it need apply to this organism.
Only part of this genome's gene assignments is listed here.

Reactions:
  L-Glutamate <=> Ammonia + 2-Oxoglutarate. L-Glutamate + NADP+ + H2O <=> 2-Oxoglutarate + Ammonia + NADPH + H+ (R00248, EC 1.4.1.13, 1.4.1.4). Catalysed by glutamate dehydrogenase (NADP+): gdhA (T19A02B_3084); glutamate synthase (NADPH) small chain: gltD (T19A02B_2392).
  L-Glutamine + 2-Oxoglutarate => L-Glutamate. 2 L-Glutamate + NADP+ <=> L-Glutamine + 2-Oxoglutarate + NADPH + H+ (R00114, EC 1.4.1.13). Catalysed by glutamate synthase (NADPH) small chain: gltD.
  L-Glutamate => L-Glutamine. ATP + L-Glutamate + Ammonia <=> ADP + Orthophosphate + L-Glutamine (R00253, EC 6.3.1.2). Catalysed by glutamine synthetase: glnA (T19A02B_1952), glnII (T19A02B_1953).
  L-Glutamine => Ammonia + L-Glutamate. L-Glutamine + H2O <=> L-Glutamate + Ammonia (R00256, EC 3.5.1.2, 6.3.5.5). Catalysed by glutaminase: glsA (T19A02B_3079); carbamoyl-phosphate synthase large subunit: carB (T19A02B_0514); carbamoyl-phosphate synthase small subunit: carA (T19A02B_2025).
  L-Glutamine => Carbamoyl phosphate. 2 ATP + L-Glutamine + HCO3- + H2O <=> 2 ADP + Orthophosphate + L-Glutamate + Carbamoyl phosphate (R00575, EC 6.3.5.5). Catalysed by carbamoyl-phosphate synthase large subunit: carB; carbamoyl-phosphate synthase small subunit: carA.
  2-Oxoglutaramate => 2-Oxoglutarate. 2-Oxoglutaramate + H2O <=> 2-Oxoglutarate + Ammonia (R00269, EC 3.5.1.3). Catalysed by omega-amidase: yafV (T19A02B_2789).
  L-Glutamine => D-Glucosamine 6-phosphate. L-Glutamine + D-Fructose 6-phosphate <=> L-Glutamate + D-Glucosamine 6-phosphate (R00768, EC 2.6.1.16). Catalysed by glutamine---fructose-6-phosphate transaminase (isomerizing): glmS (T19A02B_3185).
  2-Oxosuccinamate => Oxaloacetate. 2-Oxosuccinamate + H2O <=> Oxaloacetate + Ammonia (R00348, EC 3.5.1.3). Catalysed by omega-amidase: yafV.
  L-Asparagine => L-Aspartate. L-Asparagine + H2O <=> L-Aspartate + Ammonia (R00485, EC 3.5.1.1). Catalysed by L-asparaginase: T19A02B_3691; L-asparaginase / beta-aspartyl-peptidase: iaaA (T19A02B_3080).
  L-Aspartate => N6-(1,2-Dicarboxyethyl)-AMP. GTP + IMP + L-Aspartate <=> GDP + Orthophosphate + N6-(1,2-Dicarboxyethyl)-AMP (R01135, EC 6.3.4.4). Catalysed by adenylosuccinate synthase: purA (T19A02B_1244).
  N6-(1,2-Dicarboxyethyl)-AMP => Fumarate. N6-(1,2-Dicarboxyethyl)-AMP <=> Fumarate + AMP (R01083, EC 4.3.2.2). Catalysed by adenylosuccinate lyase: purB (T19A02B_0824).
  L-Aspartate => N-Carbamoyl-L-aspartate. Carbamoyl phosphate + L-Aspartate <=> Orthophosphate + N-Carbamoyl-L-aspartate (R01397, EC 2.1.3.2). Catalysed by aspartate carbamoyltransferase catalytic subunit: pyrB (T19A02B_0156).

Name of this pathway: Alanine, aspartate and glutamate metabolism - Tenacibaculum vairaonense
KEGG pathway tvai00250
Class: Metabolism > Amino acid metabolism
